One subsystem of AGORA2 Salinibacterium amurskyense DSM 16400, a genome-scale metabolic model of Salinibacterium amurskyense DSM 16400, version 2.01: 15 reactions and 10 genes.

reaction | equation | compartment | EC | gene rule | PMID
L-aspartate oxidase | L-aspartate + H2O + O2 → Hydrogen peroxide + Ammonium + Oxaloacetate | cytosol | 1.4.3.16 | CLV85_RS06835 | -
L-aspartate oxidase | L-aspartate + Fumarate → H+ + Iminoaspartate + Succinate | cytosol | 1.4.3.16 | - | -
quinolinate synthase | Dihydroxyacetone phosphate + Iminoaspartate → 2 H2O + phosphate + quinolinate(2-) | cytosol | 4.1.99.- | CLV85_RS06830 | -
Nicotinate-Nucleotide Diphosphorylase (Carboxylating) | 2 H+ + 5-Phospho-alpha-D-ribose 1-diphosphate + quinolinate(2-) → CO2 + Nicotinate D-ribonucleotide + Diphosphate | cytosol | 2.4.2.19 | CLV85_RS06840 | -
Nicotinate-Nucleotide Adenylyltransferase | ATP + H+ + Nicotinate D-ribonucleotide → Deamino-NAD+ + Diphosphate | cytosol | 2.7.7.1, 2.7.7.18 | CLV85_RS06545 | -
NAD synthase (nh3) | ATP + Deamino-NAD+ + Ammonium → AMP + H+ + NAD+ + Diphosphate | cytosol | 6.3.1.5, 6.3.5.1 | CLV85_RS11665 | -
Nicotinate-nucleotide dimethylbenzimidazole phosphoribosyltransferase | 5,6-Dimethylbenzimidazole + Nicotinate D-ribonucleotide → N1-(5-Phospho-alpha-D-ribosyl)-5,6-dimethylbenzimidazole + H+ + Nicotinate | cytosol | 2.4.2.21 | - | -
NAPRTase | H+ + Nicotinate + 5-Phospho-alpha-D-ribose 1-diphosphate → Nicotinate D-ribonucleotide + Diphosphate | cytosol | 2.4.2.11 | CLV85_RS11840 | -
Nicotinate D-Ribonucleotide Phosphohydrolase | H2O + Nicotinate D-ribonucleotide → Nicotinate D-ribonucleoside + phosphate | cytosol | 3.1.3.-, 3.1.3.5 | CLV85_RS02665 | -
nucleotide phosphatase | H+ + Nicotinate + alpha-D-Ribose 1-phosphate ⇌ Nicotinate D-ribonucleoside + phosphate | cytosol | 2.4.2.1 | CLV85_RS10490 | -
L-aspartate oxidase | L-aspartate + O2 → Hydrogen peroxide + H+ + Iminoaspartate | cytosol | 1.4.3.16 | CLV85_RS06835 | -
NAD Kinase | ATP + NAD+ → ADP + H+ + NADP+ | cytosol | 2.7.1.23 | CLV85_RS09065 | -
NAD kinase (dTTP) | dTTP + NAD+ → dTDP + H+ + NADP+ | cytosol | 2.7.1.23 | CLV85_RS09065 | -
Purine-Nucleoside Phosphorylase | phosphate + N-Ribosylnicotinamide ⇌ H+ + Nicotinamide + alpha-D-Ribose 1-phosphate | cytosol | 2.4.2.-, 2.4.2.1 | CLV85_RS10490 | -
nicotinamidase | H2O + Nicotinamide → Nicotinate + Ammonium | cytosol | 3.5.1.19 | CLV85_RS10265 | -

Genes: CLV85_RS06835, CLV85_RS09065, CLV85_RS11665, CLV85_RS11840, CLV85_RS10265, CLV85_RS06545, CLV85_RS06840, CLV85_RS10490, CLV85_RS02665, CLV85_RS06830

Subsystem: NAD metabolism